Organism: Schrenkiella parvula
Source: MapMan bin assignment (PLAZA 5.0)

Genes assigned to this bin (1):
- Sp5g29190

MapMan bin: Protein homeostasis > proteolysis > serine-type peptidase activities > S49-class plastidial protease (SppA)
Identifier: 19.4.2.5
Parent bin: Protein homeostasis > proteolysis > serine-type peptidase activities
